One subsystem of EMBL GEMs Cupriavidus necator N 1, a genome-scale metabolic model of Cupriavidus necator N 1: 6 reactions and 4 genes.
The model file names no subsystems; reactions are grouped by the subsystem or pathway that their identifiers have in BiGG, VMH, KEGG or MetaCyc, so a group may be only a fragment of its pathway.

1. Acyl Carrier Protein Synthase, EC 3.6.1.-
   CoA + H2O → 2 H+ + Pantetheine 4'-phosphate + Adenosine 3',5'-bisphosphate  (cytosol)
   Genes: WP_013955883.1

2. Hydroxymethylpyrimidine kinase (CTP)
   4-Amino-5-hydroxymethyl-2-methylpyrimidine + CTP → 4-Amino-2-methyl-5-phosphomethylpyrimidine + CDP + H+  (cytosol)
   Genes: WP_013955324.1

3. Hydroxymethylpyrimidine kinase (UTP)
   4-Amino-5-hydroxymethyl-2-methylpyrimidine + UTP → 4-Amino-2-methyl-5-phosphomethylpyrimidine + H+ + UDP  (cytosol)
   Genes: WP_013955324.1

4. Hydroxymethylpyrimidine kinase (GTP)
   4-Amino-5-hydroxymethyl-2-methylpyrimidine + GTP → 4-Amino-2-methyl-5-phosphomethylpyrimidine + GDP + H+  (cytosol)
   Genes: WP_013955324.1

5. 2C-methyl-D-erythritol 2,4 cyclodiphosphate dehydratase
   2-C-methyl-D-erythritol 2,4-cyclodiphosphate + H+ + Ferredoxin (reduced form 4:2) → 1-hydroxy-2-methyl-2-(E)-butenyl 4-diphosphate + H2O + Ferredoxin (oxidized form 4:2)  (cytosol)
   Genes: WP_013957219.1

6. Phosphopantothenate-cysteine ligase, EC 6.3.2.5
   D-4'-Phosphopantothenate + CTP + L-Cysteine → N-((R)-4-Phosphopantothenoyl)-L-cysteine + CDP + H+ + Phosphate  (cytosol)
   Genes: WP_013957881.1

Genes: WP_013955883.1, WP_013955324.1, WP_013957219.1, WP_013957881.1

Subsystem: Vitamins and Cofactor Biosynthesis